L-homocysteine biosynthesis in Kyrpidia tusciae DSM 2912

Class: Amino-acid biosynthesis. Proteins placed by automatic annotation (unreviewed entries).

Sub-pathway: L-homocysteine from S-adenosyl-L-homocysteine
Step 1 of 1: adenosylhomocysteinase (EC 3.13.2.1). Genes: ahcY (Btus_0216, D5WSA8)
  S-adenosyl-L-homocysteine + H2O = L-homocysteine + adenosine [RHEA:21708]
